Glycosaminoglycan biosynthesis - heparan sulfate / heparin in Anolis carolinensis
Subsystem of Path2Models BMID000000141339, a genome-scale metabolic model of Anolis carolinensis. It holds 8 reactions and 8 genes.
The model assigns no subsystems; reactions are grouped by the KEGG pathway of their KEGG reaction, so a group may be only a fragment of its pathway. Arrows are two-way because the pipeline did not curate directions.

1. MNXR59968_i, EC 2.4.1.133
   UDP + MNXM9277 <-> UDP-alpha-D-galactose + D-Xylosylprotein  (intracellular)
   Genes: b4galt7

2. MNXR59967_i, EC 2.4.2.26
   H(+) + UDP + D-Xylosylprotein <-> UDP-alpha-D-xylose + Protein serine  (intracellular)
   Genes: xylt2

3. MNXR59976_i, EC 2.4.1.225
   UDP + MNXM9333 <-> alpha-N-Acetyl-D-glucosaminyl-(1->4)-beta-D-glucuronosyl-(1->3)-beta-D-galactosyl-(1->3)-beta-D-galactosyl-(1->4)-beta-D-xylosylproteoglycan + UDP-alpha-D-glucuronate(3-)  (intracellular)
   Genes: extl1 or ext2 or ext1

4. UDP-N-acetyl-D-glucosamine:beta-D-glucuronosyl-(1->3)-beta-D-galactosyl-(1->3)-beta-D-galactosyl-(1->4)-beta-D-xylosyl-proteoglycan (MNXR59971_i), EC 2.4.1.223
   H(+) + UDP + alpha-N-Acetyl-D-glucosaminyl-(1->4)-beta-D-glucuronosyl-(1->3)-beta-D-galactosyl-(1->3)-beta-D-galactosyl-(1->4)-beta-D-xylosylproteoglycan <-> UDP-N-acetyl-alpha-D-glucosamine(2-) + 3-beta-D-Glucuronosyl-3-beta-D-galactosyl-4-beta-D-galactosyl-O-beta-D-xylosylprotein  (intracellular)
   Genes: extl3 or extl2

5. UDPglucuronate:3-beta-D-galactosyl-4-beta-D-galactosyl-O-beta-D-xylosylprotein D-glucuronosyltransferase (MNXR56699_i), EC 2.4.1.135
   UDP + 3-beta-D-Glucuronosyl-3-beta-D-galactosyl-4-beta-D-galactosyl-O-beta-D-xylosylprotein <-> 3-beta-D-Galactosyl-4-beta-D-galactosyl-O-beta-D-xylosylprotein + UDP-alpha-D-glucuronate(3-)  (intracellular)
   Genes: b3gat3

6. MNXR61388_i, EC 2.4.1.225
   UDP + MNXM97345 <-> MNXM13392 + UDP-alpha-D-glucuronate(3-)  (intracellular)
   Genes: extl1 or ext2 or ext1

7. MNXR59977_i, EC 2.4.1.224
   UDP-N-acetyl-alpha-D-glucosamine(2-) + MNXM9333 <-> MNXM13392 + UDP  (intracellular)
   Genes: extl3

8. MNXR61389_i, EC 2.4.1.224
   UDP + MNXM97623 <-> UDP-N-acetyl-alpha-D-glucosamine(2-) + MNXM97345  (intracellular)
   Genes: extl1 or ext2 or ext1